D-ribose degradation in Nocardioides albidus

Class: Carbohydrate metabolism. Proteins placed by automatic annotation (unreviewed entries).

Sub-pathway: D-ribose 5-phosphate from beta-D-ribopyranose
Step 2 of 2: ribokinase (EC 2.7.1.15). Genes: rbsK (FHP29_20290, A0A5C4VLY6)
  D-ribose + ATP = D-ribose 5-phosphate + ADP + H(+) [RHEA:13697]
